Coenzyme A biosynthesis in Pandoraea bronchicola

Class: Cofactor biosynthesis. Proteins placed by automatic annotation (unreviewed entries).

Sub-pathway: CoA from (R)-pantothenate
Step 1 of 5: pantothenate kinase (EC 2.7.1.33). Genes: coaX (PBR20603_00380, A0A5E5BQC4)
  (R)-pantothenate + ATP = (R)-4'-phosphopantothenate + ADP + H(+) [RHEA:16373]
Step 3 of 5: phosphopantothenoylcysteine decarboxylase (EC 4.1.1.36); phosphopantothenate--cysteine ligase (CTP) (EC 6.3.2.5). Genes: coaBC (PBR20603_02454, A0A5E5BRT4)
  N-[(R)-4-phosphopantothenoyl]-L-cysteine + H(+) = (R)-4'-phosphopantetheine + CO2 [RHEA:16793]
  (R)-4'-phosphopantothenate + L-cysteine + CTP = N-[(R)-4-phosphopantothenoyl]-L-cysteine + CMP + diphosphate + H(+) [RHEA:19397]
Step 4 of 5: pantetheine-phosphate adenylyltransferase (EC 2.7.7.3). Genes: coaD (PBR20603_00293, A0A5E5BPH0)
  (R)-4'-phosphopantetheine + ATP + H(+) = 3'-dephospho-CoA + diphosphate [RHEA:19801]
Step 5 of 5: dephospho-CoA kinase (EC 2.7.1.24). Genes: coaE (PBR20603_03673, A0A5E5BTQ5)
  3'-dephospho-CoA + ATP = ADP + CoA + H(+) [RHEA:18245]
